Pentose phosphate pathway in Bacteroides fragilis str DS 208
Subsystem of AGORA2 Bacteroides fragilis str DS 208, a genome-scale metabolic model of Bacteroides fragilis str DS 208, version 2.01. It holds 18 reactions and 16 genes.

1. Deoxyribokinase, EC 2.7.1.15
   ATP + 2-deoxy-D-ribose → 2-deoxy-D-ribose 5-phosphate(2-) + ADP + H+  (cytosol)
   Genes: M072_RS02140

2. 2-Deoxy-D-ribose-5-phosphate acetaldehyde-lyase, EC 4.1.2.4
   2-deoxy-D-ribose 5-phosphate(2-) ⇌ Acetaldehyde + Glyceraldehyde 3-phosphate  (cytosol)
   Genes: M072_RS19555

3. Transaldolase, EC 2.2.1.2
   Glyceraldehyde 3-phosphate + Sedoheptulose 7-phosphate ⇌ D-Erythrose 4-phosphate + D-Fructose 6-phosphate  (cytosol)
   Genes: M072_RS07005

4. Sedoheptulose 1,7-bisphosphate D-glyceraldehyde-3-phosphate-lyase, EC 4.1.2.13
   Sedoheptulose 1,7-bisphosphate ⇌ Dihydroxyacetone phosphate + D-Erythrose 4-phosphate  (cytosol)
   Genes: M072_RS06720 or M072_RS06965

5. Transketolase, EC 2.2.1.1
   D-Erythrose 4-phosphate + D-xylulose 5-phosphate(2-) ⇌ D-Fructose 6-phosphate + Glyceraldehyde 3-phosphate  (cytosol)
   Genes: M072_RS13235

6. Transketolase, EC 2.2.1.1
   alpha-D-Ribose 5-phosphate + D-xylulose 5-phosphate(2-) ⇌ Glyceraldehyde 3-phosphate + Sedoheptulose 7-phosphate  (cytosol)
   Genes: M072_RS13235

7. ATPSedoheptulose 7-phosphate 1-phosphotransferase, EC 2.7.1.11
   ATP + Sedoheptulose 7-phosphate → ADP + H+ + Sedoheptulose 1,7-bisphosphate  (cytosol)
   Genes: M072_RS04925 or M072_RS19200

8. 2-dehydro-3-deoxy-phosphogluconate aldolase, EC 4.1.2.14
   2-Dehydro-3-deoxy-D-gluconate 6-phosphate → Glyceraldehyde 3-phosphate + Pyruvate  (cytosol)

9. beta-D-Glucose-6-phosphateNADP+ 1-oxoreductase, EC 1.1.1.49
   beta-D-glucose 6-phosphate + NADP+ ⇌ 6-phospho-D-glucono-1,5-lactone + H+ + NADPH  (cytosol)
   Genes: M072_RS12445

10. 6-Phosphogluconolactonase, EC 3.1.1.31
   6-phospho-D-glucono-1,5-lactone + H2O → 6-Phospho-D-gluconate + H+  (cytosol)
   Genes: M072_RS12440

11. Phosphogluconate Dehydrogenase, EC 1.1.1.351, 1.1.1.44
   6-Phospho-D-gluconate + NADP+ → CO2 + NADPH + D-ribulose 5-phosphate(2-)  (cytosol)
   Genes: M072_RS12450

12. Ribulose 5-Phosphate 3-Epimerase, EC 5.1.3.1
   D-ribulose 5-phosphate(2-) ⇌ D-xylulose 5-phosphate(2-)  (cytosol)
   Genes: M072_RS04315

13. Ribose-5-Phosphate Isomerase, EC 5.3.1.6
   alpha-D-Ribose 5-phosphate ⇌ D-ribulose 5-phosphate(2-)  (cytosol)
   Genes: M072_RS05245 or M072_RS13240

14. phosphogluconate dehydrogenase, NAD-dependent
   6-Phospho-D-gluconate + NAD+ → CO2 + NADH + D-ribulose 5-phosphate(2-)  (cytosol)
   Genes: M072_RS12450

15. glucose 6-phosphate dehydrogenase
   D-Glucose 6-phosphate + NADP+ → 6-phospho-D-glucono-1,5-lactone + H+ + NADPH  (cytosol)
   Genes: M072_RS12445

16. Ribokinase, EC 2.7.1.15
   ATP + D-ribose → ADP + H+ + alpha-D-Ribose 5-phosphate  (cytosol)
   Genes: M072_RS02140

17. Phosphoribosylpyrophosphate Synthetase, EC 2.7.6.1
   ATP + alpha-D-Ribose 5-phosphate ⇌ AMP + H+ + 5-Phospho-alpha-D-ribose 1-diphosphate  (cytosol)
   Genes: M072_RS10970

18. Xylulokinase, EC 2.7.1.17
   ATP + D-xylulose → ADP + H+ + D-xylulose 5-phosphate(2-)  (cytosol)
   Genes: M072_RS10850